A KEGG organism pathway
Organism: Bacillus toyonensis (Prokaryotes > Bacteria > Bacilli > Bacillus)
The steps and any description are KEGG's general ones. This genome's genes are matched to them by orthology.

[Reactions]
- L-Leucine <=> 4-Methyl-2-oxopentanoate. L-Leucine + 2-Oxoglutarate <=> 4-Methyl-2-oxopentanoate + L-Glutamate (R01090, EC 2.6.1.42). Catalysed by branched-chain amino acid aminotransferase: Btoyo_4038, Btoyo_4406.
- 4-Methyl-2-oxopentanoate + Thiamin diphosphate => 3-Methyl-1-hydroxybutyl-ThPP. 4-Methyl-2-oxopentanoate + Thiamin diphosphate <=> 3-Methyl-1-hydroxybutyl-ThPP + CO2 (R07601, EC 1.2.4.4). Catalysed by 2-oxoisovalerate dehydrogenase E1 component subunit alpha: Btoyo_1404; 2-oxoisovalerate dehydrogenase E1 component subunit beta: Btoyo_1403.
- 3-Methyl-1-hydroxybutyl-ThPP + Enzyme N6-(lipoyl)lysine <=> [Dihydrolipoyllysine-residue (2-methylpropanoyl)transferase] S-(3-methylbutanoyl)dihydrolipoyllysine + Thiamin diphosphate (R07602, EC 1.2.4.4). Catalysed by 2-oxoisovalerate dehydrogenase E1 component subunit alpha: Btoyo_1404; 2-oxoisovalerate dehydrogenase E1 component subunit beta: Btoyo_1403.
- [Dihydrolipoyllysine-residue (2-methylpropanoyl)transferase] S-(3-methylbutanoyl)dihydrolipoyllysine => 3-Methylbutanoyl-CoA + Enzyme N6-(dihydrolipoyl)lysine. 3-Methylbutanoyl-CoA + Enzyme N6-(dihydrolipoyl)lysine <=> CoA + [Dihydrolipoyllysine-residue (2-methylpropanoyl)transferase] S-(3-methylbutanoyl)dihydrolipoyllysine (R04097, EC 2.3.1.168). Catalysed by 2-oxoisovalerate dehydrogenase E2 component (dihydrolipoyl transacylase): Btoyo_1402.
- Enzyme N6-(dihydrolipoyl)lysine => Enzyme N6-(lipoyl)lysine. Enzyme N6-(dihydrolipoyl)lysine + NAD+ <=> Enzyme N6-(lipoyl)lysine + NADH + H+ (R07618, EC 1.8.1.4). Catalysed by dihydrolipoyl dehydrogenase: Btoyo_0061, Btoyo_1214, Btoyo_1405.
- (S)-Methylmalonyl-CoA <=> (R)-Methylmalonyl-CoA. (R)-Methylmalonyl-CoA <=> (S)-Methylmalonyl-CoA (R02765, EC 5.1.99.1). Catalysed by methylmalonyl-CoA/ethylmalonyl-CoA epimerase: Btoyo_4492.
- L-Leucine <=> 4-Methyl-2-oxopentanoate. L-Leucine + H2O + NAD+ <=> 4-Methyl-2-oxopentanoate + Ammonia + NADH + H+ (R01088, EC 1.4.1.9). Catalysed by leucine dehydrogenase: Btoyo_1407.
- 3-Methyl-2-oxobutanoic acid + Thiamin diphosphate => 2-Methyl-1-hydroxypropyl-ThPP. 3-Methyl-2-oxobutanoic acid + Thiamin diphosphate <=> 2-Methyl-1-hydroxypropyl-ThPP + CO2 (R07599, EC 1.2.4.4). Catalysed by 2-oxoisovalerate dehydrogenase E1 component subunit alpha: Btoyo_1404; 2-oxoisovalerate dehydrogenase E1 component subunit beta: Btoyo_1403.
- 2-Methyl-1-hydroxypropyl-ThPP + Enzyme N6-(lipoyl)lysine <=> [Dihydrolipoyllysine-residue (2-methylpropanoyl)transferase] S-(2-methylpropanoyl)dihydrolipoyllysine + Thiamin diphosphate (R07600, EC 1.2.4.4). Catalysed by 2-oxoisovalerate dehydrogenase E1 component subunit alpha: Btoyo_1404; 2-oxoisovalerate dehydrogenase E1 component subunit beta: Btoyo_1403.
- (S)-3-Methyl-2-oxopentanoic acid + Thiamin diphosphate => 2-Methyl-1-hydroxybutyl-ThPP. (S)-3-Methyl-2-oxopentanoic acid + Thiamin diphosphate <=> 2-Methyl-1-hydroxybutyl-ThPP + CO2 (R07603, EC 1.2.4.4). Catalysed by 2-oxoisovalerate dehydrogenase E1 component subunit alpha: Btoyo_1404; 2-oxoisovalerate dehydrogenase E1 component subunit beta: Btoyo_1403.
- Enzyme N6-(lipoyl)lysine + 2-Methyl-1-hydroxybutyl-ThPP => [Dihydrolipoyllysine-residue (2-methylpropanoyl)transferase] S-(2-methylbutanoyl)dihydrolipoyllysine + Thiamin diphosphate. 2-Methyl-1-hydroxybutyl-ThPP + Enzyme N6-(lipoyl)lysine <=> [Dihydrolipoyllysine-residue (2-methylpropanoyl)transferase] S-(2-methylbutanoyl)dihydrolipoyllysine + Thiamin diphosphate (R07604, EC 1.2.4.4). Catalysed by 2-oxoisovalerate dehydrogenase E1 component subunit alpha: Btoyo_1404; 2-oxoisovalerate dehydrogenase E1 component subunit beta: Btoyo_1403.
- [Dihydrolipoyllysine-residue (2-methylpropanoyl)transferase] S-(2-methylbutanoyl)dihydrolipoyllysine => (S)-2-Methylbutanoyl-CoA + Enzyme N6-(dihydrolipoyl)lysine. (S)-2-Methylbutanoyl-CoA + Enzyme N6-(dihydrolipoyl)lysine <=> CoA + [Dihydrolipoyllysine-residue (2-methylpropanoyl)transferase] S-(2-methylbutanoyl)dihydrolipoyllysine (R03174, EC 2.3.1.168). Catalysed by 2-oxoisovalerate dehydrogenase E2 component (dihydrolipoyl transacylase): Btoyo_1402.
- (S)-2-Methylbutanoyl-CoA => 2-Methylbut-2-enoyl-CoA. (S)-2-Methylbutanoyl-CoA + Acceptor <=> 2-Methylbut-2-enoyl-CoA + Reduced acceptor (R03172, EC 1.3.8.1). Catalysed by butyryl-CoA dehydrogenase: Btoyo_2543.
- 2-Methylacetoacetyl-CoA => Propanoyl-CoA + Acetyl-CoA. Propanoyl-CoA + Acetyl-CoA <=> CoA + 2-Methylacetoacetyl-CoA (R00927, EC 2.3.1.16). Catalysed by acetyl-CoA acyltransferase: Btoyo_2243.
- Acetyl-CoA <=> Acetoacetyl-CoA. 2 Acetyl-CoA <=> CoA + Acetoacetyl-CoA (R00238, EC 2.3.1.16, 2.3.1.9). Catalysed by acetyl-CoA C-acetyltransferase: Btoyo_0833, Btoyo_1267, Btoyo_2546; acetyl-CoA acyltransferase: Btoyo_2243.
- [Dihydrolipoyllysine-residue (2-methylpropanoyl)transferase] S-(2-methylpropanoyl)dihydrolipoyllysine => 2-Methylpropanoyl-CoA + Enzyme N6-(dihydrolipoyl)lysine. 2-Methylpropanoyl-CoA + Enzyme N6-(dihydrolipoyl)lysine <=> CoA + [Dihydrolipoyllysine-residue (2-methylpropanoyl)transferase] S-(2-methylpropanoyl)dihydrolipoyllysine (R02662, EC 2.3.1.168). Catalysed by 2-oxoisovalerate dehydrogenase E2 component (dihydrolipoyl transacylase): Btoyo_1402.
- 2-Methylpropanoyl-CoA => 2-Methylprop-2-enoyl-CoA. 2-Methylpropanoyl-CoA + Acceptor <=> 2-Methylprop-2-enoyl-CoA + Reduced acceptor (R02661, EC 1.3.8.1). Catalysed by butyryl-CoA dehydrogenase: Btoyo_2543.
- (S)-3-Hydroxyisobutyrate <=> (S)-Methylmalonate semialdehyde. (S)-3-Hydroxyisobutyrate + NAD+ <=> (S)-Methylmalonate semialdehyde + NADH + H+ (R05066, EC 1.1.1.31). Catalysed by 3-hydroxyisobutyrate dehydrogenase: Btoyo_4917.
- (S)-Methylmalonate semialdehyde => Methylmalonate. (S)-Methylmalonate semialdehyde + NAD+ + H2O <=> Methylmalonate + NADH + H+ (R03869, EC 1.2.1.3). Catalysed by aldehyde dehydrogenase (NAD+): Btoyo_0116, Btoyo_0767, Btoyo_3622, Btoyo_3925.
- L-Valine <=> 3-Methyl-2-oxobutanoic acid. L-Valine + 2-Oxoglutarate <=> 3-Methyl-2-oxobutanoic acid + L-Glutamate (R01214, EC 2.6.1.42). Catalysed by branched-chain amino acid aminotransferase: Btoyo_4038, Btoyo_4406.
- L-Valine <=> 3-Methyl-2-oxobutanoic acid. L-Valine + H2O + NAD+ <=> 3-Methyl-2-oxobutanoic acid + Ammonia + NADH + H+ (R01434, EC 1.4.1.9). Catalysed by leucine dehydrogenase: Btoyo_1407.
- 2-Methyl-3-oxopropanoate => Propanoyl-CoA. 2-Methyl-3-oxopropanoate + CoA + NAD+ <=> Propanoyl-CoA + CO2 + NADH + H+ (R00922, EC 1.2.1.27). Catalysed by malonate-semialdehyde dehydrogenase (acetylating) / methylmalonate-semialdehyde dehydrogenase: Btoyo_0520, Btoyo_4918.
- L-Isoleucine => (S)-3-Methyl-2-oxopentanoic acid. L-Isoleucine + H2O + Oxygen <=> (S)-3-Methyl-2-oxopentanoic acid + Ammonia + Hydrogen peroxide (R02197, EC 1.4.3.2). Catalysed by L-amino-acid oxidase: Btoyo_4504, Btoyo_4587.
- L-Isoleucine <=> (S)-3-Methyl-2-oxopentanoic acid. L-Isoleucine + 2-Oxoglutarate <=> (S)-3-Methyl-2-oxopentanoic acid + L-Glutamate (R02199, EC 2.6.1.42). Catalysed by branched-chain amino acid aminotransferase: Btoyo_4038, Btoyo_4406.
- L-3-Aminoisobutanoate <=> (S)-Methylmalonate semialdehyde. L-3-Aminoisobutanoate + 2-Oxoglutarate <=> (S)-Methylmalonate semialdehyde + L-Glutamate (R04188, EC 2.6.1.22). Catalysed by 4-aminobutyrate aminotransferase / (S)-3-amino-2-methylpropionate transaminase / 5-aminovalerate transaminase: Btoyo_3037.

The pathway described above: Valine, leucine and isoleucine degradation - Bacillus toyonensis
KEGG pathway bty00280
Class: Metabolism > Amino acid metabolism
